diphthamide biosynthesis II (eukaryotes) in Chordaria linearis
Subsystem of phaeogem Chordaria linearis, a genome-scale metabolic model of Chordaria linearis. It holds 4 reactions and 10 genes.

1. 2-(3-amino-3-carboxypropyl)histidine synthase
   S-adenosyl-L-methionine + an L-histidine-[translation elongation factor 2] => a 2-[(3S)-3-amino-3-carboxypropyl]-L-histidine-[translation elongation factor 2] + S-methyl-5'-thioadenosine + H+  (cytosol)
   Genes: (C_linearis_contig19_4624_1) or (C_linearis_contig65_13853_1) or (C_linearis_contig13_2569_1) or (C_linearis_contig42_10473_1) or (C_linearis_contig80_15897_1)

2. RXN-15775
   4 S-adenosyl-L-methionine + a 2-[(3S)-3-amino-3-carboxypropyl]-L-histidine-[translation elongation factor 2] => 3 H+ + a diphthine methyl ester-[translation elongation factor 2] + 4 S-adenosyl-L-homocysteine  (cytosol)
   Genes: C_linearis_contig118_1746_1

3. RXN-15776
   a diphthine methyl ester-[translation elongation factor 2] + H2O => a diphthine-[translation elongation factor 2] + methanol + H+  (cytosol)
   Genes: (C_linearis_contig24_6035_1) or (C_linearis_contig30_8008_1) or (C_linearis_contig71_14812_1)

4. diphthamide synthase
   a diphthine-[translation elongation factor 2] + ammonium + ATP => H+ + a diphthamide-[translation elongation factor 2] + AMP + diphosphate  (cytosol)
   Genes: C_linearis_contig58_12795_1